Pyridoxal 5'-phosphate biosynthesis in Cellulomonas xylanilytica

Class: Cofactor biosynthesis. Proteins placed by automatic annotation (unreviewed entries).

Member: pyridoxal 5'-phosphate synthase (glutamine hydrolyzing) (EC 4.3.3.6). Genes: pdxS (CXY01_04500, A0A510V3Q8)
  aldehydo-D-ribose 5-phosphate + D-glyceraldehyde 3-phosphate + L-glutamine = pyridoxal 5'-phosphate + L-glutamate + phosphate + 3 H2O + H(+) [RHEA:31507]
Member: pyridoxal 5'-phosphate synthase (glutamine hydrolyzing) (EC 4.3.3.6); glutaminase (EC 3.5.1.2). Genes: pdxT (CXY01_04530, A0A510UZ43)
  aldehydo-D-ribose 5-phosphate + D-glyceraldehyde 3-phosphate + L-glutamine = pyridoxal 5'-phosphate + L-glutamate + phosphate + 3 H2O + H(+) [RHEA:31507]
  L-glutamine + H2O = L-glutamate + NH4(+) [RHEA:15889]
